A KEGG organism pathway
Organism: Rhodanobacter thiooxydans (Prokaryotes > Bacteria > other Gammaproteobacteria > Rhodanobacter)
Projected from a reference pathway through KEGG orthologs, so not all of it need apply to this organism.

## Interactions and regulation (reference wiring, genes placed by orthology)
LRK53_16165 [MMAB] activates Cob(II)alamin by binding.

## Genes
LRK53_16165: cob(I)yrinic acid a,c-diamide adenosyltransferase [K00798; EC 2.5.1.17]
metH (LRK53_07915): methionine synthase [K00548; EC 2.1.1.13]
LRK53_07920: homocysteine S-methyltransferase family protein [K00548; EC 2.1.1.13]

The pathway described above: Cobalamin transport and metabolism - Rhodanobacter thiooxydans
KEGG pathway rth04980
Class: Organismal Systems > Digestive system
